# Protein biosynthesis > mRNA quality control > Exon Junction complex (EJC) > core components > component Magoh

Organism: Beta vulgaris
Source: MapMan bin assignment (PLAZA 5.0)

Genes assigned to this bin (1):
- EL10Ac6g14165

Identifier: 17.3.1.1.2
Parent bin: Protein biosynthesis > mRNA quality control > Exon Junction complex (EJC) > core components
